# Secondary metabolism > terpenoids > carotenoid biosynthesis > xanthophylls > carotenoid hydroxylase activities > carotenoid beta-ring hydroxylase (LUT5)

Organism: Tripterygium wilfordii
Source: MapMan bin assignment (PLAZA 5.0)

Genes assigned to this bin (1):
- TWI59G0800

Identifier: 9.1.6.2.1.2
Parent bin: Secondary metabolism > terpenoids > carotenoid biosynthesis > xanthophylls > carotenoid hydroxylase activities
